Pyridoxal 5'-phosphate salvage in Lutibacter oricola

Class: Cofactor metabolism. Proteins placed by automatic annotation (unreviewed entries).

Sub-pathway: pyridoxal 5'-phosphate from pyridoxine 5'-phosphate
Step 1 of 1: pyridoxal 5'-phosphate synthase (EC 1.4.3.5). Genes: pdxH (SAMN05444411_10615, A0A1H3C126)
  pyridoxine 5'-phosphate + O2 = pyridoxal 5'-phosphate + H2O2 [RHEA:15149]
  pyridoxamine 5'-phosphate + O2 + H2O = pyridoxal 5'-phosphate + H2O2 + NH4(+) [RHEA:15817]
